MapMan bin: Photosynthesis
Species: Zea mays
Database: MapMan bin assignment (MapMan store resource 537)
Identifier: 1
Child terms with annotated genes: Photosynthesis > photophosphorylation (335); Photosynthesis > calvin cycle (56); Photosynthesis > photorespiration (35); Photosynthesis > CAM/C4 photosynthesis (13); Photosynthesis > carbon dioxide-bicarbonate interconversion (14)

Photosynthesis > photophosphorylation (335):
LOC100281679, LOC100194108, LOC100282027, LOC103645699, Zm00001d037076, LOC100277981, LOC541791, psaI, LOC100285885, LOC100286116, LOC100281795, LOC541822, LOC100276619, ccsA, LOC100381586, LOC100273026, LOC100285458, LOC100275488, LOC103631990, LOC100280179, Zm00001d005373, LOC103640914, Zm00001d046769, LOC100382419, ndhH,
ndhE, LOC100191684, LOC100282054, Zm00001d025952, psbF, Zm00001d003199, psbI, ndhD, LOC100278372, LOC103634849, LOC100280294, LOC100273354, LOC107648855, LOC100284177, LOC103630297, ndhA, LOC103647735, LOC100284385, psbZ, LOC542605, grmzm5g831399, LOC103654948, psaA, LOC103643842, LOC100273120,
psaB, LOC542126, LOC100193062, LOC100273671, LOC100284505, LOC103653300, LOC100282214, LOC100192115, LOC100216780, LOC100191833, grmzm5g808402, LOC100283085, LOC541918, LOC103651575, LOC100383955, LOC100277443, LOC100276340, LOC100277088, LOC103644215, LOC100278360, LOC103627333, LOC103653244, LOC100281248, LOC100281879, psbD,
Zm00001d053582, Zm00001d043379, LOC100281322, LOC103651360, LOC100276396, LOC100277720, LOC100279286, LOC100191704, petL, LOC103643653, grmzm5g800980, LOC542185, LOC100282566, LOC100281300, LOC100191560, Zm00001d006206, LOC100382495, grmzm5g800096, LOC100282478, LOC100193833, LOC103650780, grmzm5g835775, Zm00001d038485, LOC100283816, LOC103634474,
LOC100280994, LOC100285864, LOC100277223, LOC100277231, LOC103629299, LOC103645697, LOC100272890, LOC100276623, LOC100284607, psbE, LOC542276, LOC100281235, psbC, LOC100272895, LOC103636267, LOC542279, LOC100279224, LOC100192546, psbA, Zm00001d032783, LOC100282643, LOC103646199, LOC100191656, LOC541612, LOC100192599,
ndhF, Zm00001d001908, LOC103650783, LOC100283835, petN, LOC100276610, ndhG, LOC109945128, LOC103625835, ycf3, LOC100274085, LOC100281020, LOC100273752, LOC103636299, LOC103653165, LOC100274453, LOC100285487, LOC100281630, psbT, LOC103627771, LOC100283751, LOC103639289, LOC100281226, LOC103646448, LOC541619,
ndhC, LOC100192779, LOC100191267, LOC103651578, LOC103627748, Zm00001d027320, LOC100277891, LOC103652255, atpF, petG, grmzm5g800101, LOC100276652, LOC541626, grmzm5g853723, LOC100283643, LOC100284847, LOC100274305, LOC542320, LOC100217145, LOC103629356, grmzm5g874448, LOC103651577, grmzm5g831540, psaJ, LOC100282476,
psbH, LOC100216851, grmzm5g894515, LOC100275650, Zm00001d000277, LOC100283848, LOC100281349, ndhI, LOC103651179, LOC100275725, LOC103646865, ndhK, Zm00001d025545, LOC103639583, LOC100286365, LOC100283753, grmzm5g864407, LOC100273459, Zm00001d038694, grmzm5g810298, LOC100278883, LOC100284595, LOC542558, LOC100281924, LOC100283155,
LOC100281366, Zm00001d006403, Zm00001d047617, LOC100191715, LOC100501691, atpH, atpE, LOC103642107, LOC542478, Zm00001d034904, LOC100192036, LOC100282043, LOC100383080, LOC100502422, petB, atpA, p0cd59, LOC103653672, LOC100285356, LOC100281199, LOC100275005, LOC100281646, LOC100278550, psbK, LOC100382482,
Zm00001d005741, LOC100281683, p0cd58, LOC100284745, LOC103655474, LOC100281701, LOC100275810, LOC100273427, grmzm5g876106, psbJ, LOC103633537, LOC100275894, LOC103629543, LOC100283789, LOC100276013, LOC103649250, LOC100285817, LOC100282081, LOC100284001, LOC103632242, Zm00001d034187, Zm00001d052902, LOC103636627, LOC100273908, LOC103647117,
LOC100285080, LOC100284876, grmzm5g856777, LOC107305671, LOC100273037, LOC542530, LOC109943949, LOC732790, LOC103640889, LOC100384340, LOC100285076, cemA, Zm00001d000272, LOC103644004, psbN, PSA2, LOC103635949, LOC100284154, atpB, psaC, LOC103629384, LOC100283327, ycf4, LOC100273445, LOC100285503,
ndhJ, LOC542716, LOC103640891, LOC100282512, Zm00001d000260, LOC100274109, grmzm5g884960, LOC100216729, LOC100278292, LOC100273241, LOC100193951, LOC100191984, LOC100194324, LOC100278609, LOC100278234, atpI, Zm00001d034542, Zm00001d019605, LOC100194006, LOC541685, LOC100281791, LOC100282887, grmzm5g815553, LOC100275611, LOC100285398,
LOC109943421, psbB, LOC100286020, LOC100273400, grmzm5g866223, grmzm5g800780, grmzm5g808939, LOC100282910, Zm00001d042199, LOC100281930, petA, LOC100280498, LOC542254, LOC100501372, psbL, Zm00001d000417, LOC103628935, LOC100276366, LOC100285301, LOC103650613, LOC100285290, LOC100275885, LOC100273117, LOC542321, LOC100280410,
grmzm5g875287, LOC101027099, LOC103625981, LOC100274094, LOC100217070, LOC100275158, petD, psbM, Zm00001d040326, LOC100285714

Photosynthesis > calvin cycle (56):
LOC100191248, LOC100191222, LOC100216767, LOC100193468, LOC100193000, LOC542290, LOC103642790, LOC103647460, LOC100286050, LOC100272845, LOC100275464, LOC103629384, LOC100273196, LOC103646666, LOC541712, LOC100382373, LOC100281866, Zm00001d030963, LOC100280498, rbcL, LOC542185, LOC100383971, shbp1, Zm00001d000279, LOC100277780,
LOC103633537, LOC100284771, LOC732793, LOC100279513, LOC100279820, LOC100281237, LOC100281701, LOC100382265, LOC542212, LOC542368, LOC100274536, Zm00001d051669, LOC100272838, LOC100277775, LOC100281649, LOC100273606, LOC100277322, LOC103641723, Zm00001d005373, LOC100279574, LOC100282845, LOC103634557, LOC103638582, grmzm5g815453, LOC542374,
LOC103630297, LOC109943118, LOC103645976, LOC100274365, LOC100381273, LOC100272441

Photosynthesis > photorespiration (35):
LOC100191272 LOC100191532 LOC100191765 LOC100192461 LOC100192687 LOC100193709 LOC100193796 LOC100273340 LOC100274052 LOC100279332 LOC100279535 LOC100280398 LOC100280775 LOC100281069 LOC100281949 LOC100285209 LOC100286146 LOC100286311 LOC100381786 LOC100383166 LOC100501386 LOC100501514 LOC100501719 LOC103638939 LOC103641421
LOC103646852 LOC103650140 LOC541946 LOC541947 Zm00001d000064 Zm00001d031364 Zm00001d031379 Zm00001d031403 Zm00001d043841 Zm00001d048974

Photosynthesis > CAM/C4 photosynthesis (13):
- LOC542372 (phosphoenolpyruvate carboxylase 1)
- LOC100191460 (phosphoenolpyruvate carboxylase3)
- LOC100384708 (Phosphoenolpyruvate carboxylase 3)
- LOC542598 (malate dehydrogenase 5)
- LOC103649899 (phosphoenolpyruvate carboxylase 4)
- LOC100280767 (malate dehydrogenase, cytoplasmic)
- LOC103648465 (malate dehydrogenase, cytoplasmic)
- LOC542479 (phosphoenolpyruvate carboxylase 7)
- LOC606483 (phosphoenolpyruvate carboxylase kinase 1)
- LOC606429 (phosphoenolpyruvate carboxylase kinase 4)
- LOC542393 (phosphoenolpyruvate carboxylase 4)
- Zm00001d019330
- LOC606427 (phosphoenolpyruvate carboxylase kinase 2)

Photosynthesis > carbon dioxide-bicarbonate interconversion (14):
LOC100283312, LOC100275493, LOC100274597, LOC100272439, LOC100280638, LOC100285064, LOC100272575, LOC100193864, LOC100282652, LOC100274185, Zm00001d049240, LOC100384578, LOC100384165, LOC100382491
